Guanine degradation in Kribbella steppae

Class: Purine metabolism. Proteins placed by automatic annotation (unreviewed entries).

Sub-pathway: xanthine from guanine
Step 1 of 1: guanine deaminase (EC 3.5.4.3). Genes: EV652_114106 (A0A4R2H2A3)
  guanine + H2O + H(+) = xanthine + NH4(+) [RHEA:14665]
